Target: CCDC39
Organism: Homo sapiens
Evidence: text mining, prediction, high-throughput screens or automatic expansion of pathway diagrams; not curated as such by hand
Identifier: Q9UFE4
Protein name: Coiled-coil domain-containing protein 39

Text-mined or predicted regulation:
1. Transcription factors without a cited paper, each regulates transcription of CCDC39: CTCF, E2F1, ETS1, SOX2, STAT1, TFAP2C [PAZAR, DoRothEA confidence D]

Intercellular roles and location: ecm, intracellular